EMBL GEMs Bacillus niacini NBRC 15566: Tyrosine, Tryptophan, and Phenylalanine Metabolism
Organism: Bacillus niacini NBRC 15566
22 reactions and 28 genes.
The model file names no subsystems; reactions are grouped by the subsystem or pathway that their identifiers have in BiGG, VMH, KEGG or MetaCyc, so a group may be only a fragment of its pathway.

1. 3-deoxy-D-arabino-heptulosonate 7-phosphate synthetase, EC 2.5.1.54
   D-Erythrose 4-phosphate + H2O + Phosphoenolpyruvate → 2-Dehydro-3-deoxy-D-arabino-heptonate 7-phosphate + Phosphate  (cytosol)
   Genes: ACN6MT_RS11085

2. 3-dehydroquinate synthase, EC 4.2.3.4
   2-Dehydro-3-deoxy-D-arabino-heptonate 7-phosphate → 3-Dehydroquinate + Phosphate  (cytosol)
   Genes: WP_034674486.1

3. 3-dehydroquinate dehydratase, irreversible, EC 4.2.1.10
   3-Dehydroquinate → 3-Dehydroshikimate + H2O  (cytosol)
   Genes: WP_034672684.1

4. Shikimate dehydrogenase, EC 1.1.1.282
   3-Dehydroshikimate + H+ + Nicotinamide adenine dinucleotide phosphate - reduced ⇌ Nicotinamide adenine dinucleotide phosphate + Shikimate  (cytosol)
   Genes: WP_063251366.1

5. Shikimate kinase, EC 2.7.1.71
   ATP + Shikimate → ADP + H+ + Shikimate 5-phosphate  (cytosol)
   Genes: WP_052106261.1

6. 3-phosphoshikimate 1-carboxyvinyltransferase, EC 2.5.1.19
   Phosphoenolpyruvate + Shikimate 5-phosphate ⇌ 5-O-(1-Carboxyvinyl)-3-phosphoshikimate + Phosphate  (cytosol)
   Genes: WP_034676230.1

7. Chorismate synthase, EC 4.2.3.5
   5-O-(1-Carboxyvinyl)-3-phosphoshikimate → Chorismate + Phosphate  (cytosol)
   Genes: WP_034674492.1

8. Anthranilate synthase, EC 4.1.3.27
   Chorismate + L-Glutamine → Anthranilate + L-Glutamate + H+ + Pyruvate  (cytosol)
   Genes: WP_063253049.1 or WP_063253050.1 or (WP_063253047.1 and WP_063253048.1)

9. Anthranilate phosphoribosyltransferase, EC 2.4.2.18
   Anthranilate + 5-Phospho-alpha-D-ribose 1-diphosphate → Diphosphate + N-(5-Phospho-D-ribosyl)anthranilate  (cytosol)
   Genes: WP_063252408.1 or WP_063253049.1

10. Phosphoribosylanthranilate isomerase (irreversible), EC 5.3.1.24
   N-(5-Phospho-D-ribosyl)anthranilate → 1-(2-Carboxyphenylamino)-1-deoxy-D-ribulose 5-phosphate  (cytosol)
   Genes: WP_063253051.1

11. Indole-3-glycerol-phosphate synthase, EC 4.1.1.48
   1-(2-Carboxyphenylamino)-1-deoxy-D-ribulose 5-phosphate + H+ → C'-(3-Indolyl)-glycerol 3-phosphate + CO2 + H2O  (cytosol)
   Genes: WP_063253050.1

12. Tryptophan synthase (indoleglycerol phosphate), EC 4.2.1.20
   C'-(3-Indolyl)-glycerol 3-phosphate + L-Serine → Glyceraldehyde 3-phosphate + H2O + L-Tryptophan  (cytosol)
   Genes: trpB and WP_063253053.1

13. Tryptophan synthase (indoleglycerol phosphate), EC 4.2.1.20
   C'-(3-Indolyl)-glycerol 3-phosphate → Glyceraldehyde 3-phosphate + Indole  (cytosol)
   Genes: WP_063253053.1

14. Tryptophan synthase (indole), EC 4.2.1.20
   Indole + L-Serine → H2O + L-Tryptophan  (cytosol)
   Genes: WP_063251460.1 or trpB

15. Phenylalanine transaminase, EC 2.6.1.9
   2-Oxoglutarate + L-Phenylalanine ⇌ L-Glutamate + Phenylpyruvate  (cytosol)
   Genes: WP_034676236.1 or WP_063251483.1 or WP_063252058.1 or WP_063252480.1

16. Tyrosine transaminase, EC 2.6.1.1, 2.6.1.5, 2.6.1.57
   2-Oxoglutarate + L-Tyrosine ⇌ 3-(4-Hydroxyphenyl)pyruvate + L-Glutamate  (cytosol)
   Genes: WP_034676236.1 or WP_063251483.1 or WP_063252058.1 or WP_063252480.1

17. Indolepyruvate ferredoxin oxidoreductase (phenylpyvurate)
   Coenzyme A + Phenylpyruvate + Ferredoxin (oxidized form 4:2) ⇌ CO2 + H+ + Phenylacetyl-CoA + Ferredoxin (reduced form 4:2)  (cytosol)
   Genes: WP_034675167.1 and WP_034675169.1 and WP_034675171.1 and WP_082799678.1

18. Indolepyruvate ferredoxin oxidoreductase
   Coenzyme A + Indolepyruvate + Ferredoxin (oxidized form 4:2) ⇌ CO2 + H+ + Ferredoxin (reduced form 4:2) + S-2-(indol-3-yl)acetyl-CoA  (cytosol)
   Genes: WP_034675167.1 and WP_034675169.1 and WP_034675171.1 and WP_082799678.1

19. Chorismate mutase, EC 5.4.99.5
   Chorismate → Prephenate  (cytosol)
   Genes: aroH or ACN6MT_RS12170 or ACN6MT_RS11085

20. Prephenate dehydrogenase, EC 1.3.1.12
   Nicotinamide adenine dinucleotide + Prephenate → 3-(4-Hydroxyphenyl)pyruvate + CO2 + Nicotinamide adenine dinucleotide - reduced  (cytosol)
   Genes: WP_034676233.1

21. Prephenate dehydratase, EC 4.2.1.91
   H+ + Prephenate → CO2 + H2O + Phenylpyruvate  (cytosol)
   Genes: WP_034674957.1

22. Indole 3 pyruvate decarboxylase, EC 4.1.1.74
   H+ + Indolepyruvate ⇌ CO2 + Indole 3 acetaldehyde  (cytosol)

Genes: WP_063252408.1, WP_063253049.1, WP_063253050.1, WP_063253047.1, WP_063253048.1, aroH, ACN6MT_RS12170, ACN6MT_RS11085, WP_034674492.1, WP_034674486.1, WP_034672684.1, WP_034675167.1, WP_034675169.1, WP_034675171.1, WP_082799678.1, WP_034676236.1, WP_063251483.1, WP_063252058.1, WP_063252480.1, WP_034676233.1, WP_034674957.1, WP_063253051.1, WP_034676230.1, WP_063251366.1, WP_052106261.1, trpB, WP_063253053.1, WP_063251460.1